Organism: Amborella trichopoda
Source: MapMan bin assignment (PLAZA 5.0)

Component alpha/PsbE (1):
ATR0303G004

MapMan bin: Photosynthesis > photophosphorylation > photosystem II > PS-II complex > reaction center complex > cytochrome b559 heterodimer
Identifier: 1.1.1.2.1.5
Parent bin: Photosynthesis > photophosphorylation > photosystem II > PS-II complex > reaction center complex
Child terms with annotated genes: Photosynthesis > photophosphorylation > photosystem II > PS-II complex > reaction center complex > cytochrome b559 heterodimer > component alpha/PsbE (1)
